A KEGG organism pathway
Organism: Hydrogenibacillus sp. N12 (Prokaryotes > Bacteria > Bacilli > Hydrogenibacillus)
Projected from a reference pathway through KEGG orthologs, so not all of it need apply to this organism.

## Reactions
L-Tyrosine <=> 3-(4-Hydroxyphenyl)pyruvate. L-Tyrosine + 2-Oxoglutarate <=> 3-(4-Hydroxyphenyl)pyruvate + L-Glutamate (R00734, EC 2.6.1.1, 2.6.1.9). Catalysed by aspartate aminotransferase: K2M58_07100; histidinol-phosphate aminotransferase: hisC (K2M58_04525).
Prephenate => 3-(4-Hydroxyphenyl)pyruvate. Prephenate + NAD+ <=> 3-(4-Hydroxyphenyl)pyruvate + CO2 + NADH + H+ (R01728, EC 1.3.1.12). Catalysed by prephenate dehydrogenase: K2M58_04530.

This pathway is Novobiocin biosynthesis - Hydrogenibacillus sp. N12.
KEGG pathway hyi00401
Class: Metabolism > Biosynthesis of other secondary metabolites
